A KEGG organism pathway
Organism: Enhydra lutris kenyoni (northern sea otter) (Eukaryotes > Animals > Mammals > Carnivora)
Genes are placed on KEGG's reference pathway by orthology. The organism may not use every step.

## Interactions and regulation (reference wiring, genes placed by orthology)
111153163 [MAP2K5] activates 111139244 [MAPK7] by phosphorylation.
111139244 [MAPK7] induces expression of 111150791 [PTGS2], 111148445 [MEF2C], JUN, 111149458 [CCND1], FOS and ELK1.
OXT activates 111144251 [OXTR].
111144251 [OXTR] activates 111153498 [GNAQ], 111141312 [GNAS]/111141614 [GNAS], GNAI3 group (GNAI3, 111143783 [GNAI], 111155312 [GNAI], 111157367 [GNAO]) and 111159674 [CACNA1C] group (111159674 [CACNA1C], 111143738 [CACNA1D], 111150407 [CACNA1F], 111150995 [CACNA1S], 111151650 [CACNB1], 111155505 [CACNB2], 111157805 [CACNB3], 111141476 [CACNB4], 111155265 [CACNA2D1], 111144160 [CACNA2D2], 111144138 [CACNA2D3], 111159692 [CACNA2D4], 111158207 [CACNG1], 111157697 [CACNG2], 111162323 [CACNG3], 111158195 [CACNG4], 111158197 [CACNG5], 111139628 [CACNG6], 111139627 [CACNG7], 111139592 [CACNG8]).
111144251 [OXTR] indirectly activates 111144026 [RHOA].
111153498 [GNAQ] activates 111140316 [HRAS]/111159984 [KRAS]/111143238 [NRAS] and 111141432 [PLCB] group (111141432 [PLCB], 111141620 [PLCB], 111150005 [PLCB], 111162302 [PLCB]).
111153498 [GNAQ] inhibits KCNJ2 group (KCNJ2, KCNJ4, KCNJ14, 111139242 [KCNJ12_18]).
111140316 [HRAS]/111159984 [KRAS]/111143238 [NRAS] activates 111144322 [RAF1].
111144322 [RAF1] activates 111153158 [MAP2K1]/111161815 [MAP2K2] by phosphorylation.
111153158 [MAP2K1]/111161815 [MAP2K2] activates 111142759 [ERK]/111162236 [ERK] by phosphorylation.
111142759 [ERK]/111162236 [ERK] activates 111140157 [PLA2G4] group (111140157 [PLA2G4], 111140619 [PLA2G4], 111150782 [PLA2G4], 111160468 [PLA2G4], 111162039 [PLA2G4]) by phosphorylation.
111142759 [ERK]/111162236 [ERK] induces expression of 111150791 [PTGS2], 111148445 [MEF2C], JUN, 111149458 [CCND1], FOS and ELK1.
111140157 [PLA2G4] group activates Arachidonate.
111141432 [PLCB] group activates Diacylglycerol and D-myo-Inositol 1,4,5-trisphosphate.
D-myo-Inositol 1,4,5-trisphosphate activates ITPR1/ITPR2/ITPR3.
Diacylglycerol activates 111158087 [PRKCA]/111162208 [PRKCB]/111139613 [PRKCG].
111158087 [PRKCA]/111162208 [PRKCB]/111139613 [PRKCG] activates 111149296 [CD38] and 111162285 [EEF2K].
111158087 [PRKCA]/111162208 [PRKCB]/111139613 [PRKCG] activates 111144322 [RAF1] by phosphorylation.
111149296 [CD38] activates Cyclic ADP-ribose.
Cyclic ADP-ribose activates 111155711 [TRPM2] and 111161376 [RYR1]/111144745 [RYR2]/111159558 [RYR3].
111162285 [EEF2K] inhibits 111161681 [EEF2] by phosphorylation.
111144026 [RHOA] activates 111142435 [ROCK1]/111154090 [ROCK2].
111142435 [ROCK1]/111154090 [ROCK2] inhibits 111139288 [PPP1C] group (111139288 [PPP1C], 111144767 [PPP1C], 111149674 [PPP1C], 111156372 [PPP1C], 111141992 [PPP1R12A], 111151011 [PPP1R12B], 111140038 [PPP1R12C]) by phosphorylation.
111139288 [PPP1C] group activates 111160213 [MYL6]/111160214 [MYL6]/111141363 [MYL9] by dephosphorylation.
GNAI3 group activates KCNJ3 group (KCNJ3, KCNJ6, KCNJ9, KCNJ5).
GNAI3 group inhibits ADCY3 group (ADCY3, 111157054 [ADCY1], 111153427 [ADCY2], 111162403 [ADCY4], 111155044 [ADCY5], 111157825 [ADCY6], 111157326 [ADCY7], 111146667 [ADCY8], 111156133 [ADCY9]).
GNAI3 group indirectly activates 111141432 [PLCB] group, 111155215 [PIK3CG]/111161090 [PIK3R5_6]/111161150 [PIK3R5_6] and 111141563 [SRC].
ADCY3 group activates 3',5'-Cyclic AMP.
3',5'-Cyclic AMP activates 111143399 [PKA]/111162516 [PKA].
111155215 [PIK3CG]/111161090 [PIK3R5_6]/111161150 [PIK3R5_6] indirectly activates 111157042 [EGFR].
111157042 [EGFR] indirectly activates 111142759 [ERK]/111162236 [ERK].
111142759 [ERK]/111162236 [ERK] induces expression of 111147618 [CDKN1A].
111141432 [PLCB] group indirectly activates 111157042 [EGFR].
111141563 [SRC] indirectly activates 111157042 [EGFR].
111141312 [GNAS]/111141614 [GNAS] activates ADCY3 group.
Calcium cation activates 111158087 [PRKCA]/111162208 [PRKCB]/111139613 [PRKCG] and 111148494 [CALM] group (111148494 [CALM], 111153268 [CALM], 111154855 [CALM], 111155835 [CALM], 111158594 [CALM], 111158606 [CALM], 111160633 [CALM]).
111148494 [CALM] group activates PPP3CA group (PPP3CA, 111144797 [PPP3C], 111154144 [PPP3C], 111146053 [PPP3R], 111148007 [PPP3R]), 111156362 [CAMKK2], 111143877 [CAMK1] group (111143877 [CAMK1], 111155531 [CAMK1], 111162368 [CAMK1], 111140840 [CAMK2], 111145432 [CAMK2], 111153485 [CAMK2], 111156985 [CAMK2], 111148267 [CAMK4]) and 111141709 [MYLK] group (111141709 [MYLK], 111154981 [MYLK], 111156670 [MYLK], 111157401 [MYLK]).
PPP3CA group activates NFATC1 group (NFATC1, NFATC2, NFATC3, NFATC4) by dephosphorylation.
NFATC1 group induces expression of 111150791 [PTGS2], RGS2 and 111155692 [RCAN1].
111143877 [CAMK1] group activates NOS3.
NOS3 activates Nitric oxide.
Nitric oxide activates GUCY1A1 group (GUCY1A1, GUCY1B1, 111153821 [GUCY1A], 111147095 [GUCY1B]).
GUCY1A1 group activates 3',5'-Cyclic GMP.
111156362 [CAMKK2] activates 111141175 [PRKAA] group (111141175 [PRKAA], 111143318 [PRKAA], 111140283 [PRKAB], 111156531 [PRKAB], 111162051 [PRKAB], 111142413 [PRKAG], 111154394 [PRKAG], 111157789 [PRKAG]).
111141709 [MYLK] group activates 111160213 [MYL6]/111160214 [MYL6]/111141363 [MYL9] by phosphorylation.
111154752 [NPPA] activates 111138909 [NPR1]/111146108 [NPR2].
111138909 [NPR1]/111146108 [NPR2] activates 3',5'-Cyclic GMP.
111145734 [ACTB_G1]/111160249 [ACTB_G1] binds 111160213 [MYL6]/111160214 [MYL6]/111141363 [MYL9].

## Genes
111141709: myosin light chain kinase 2, skeletal/cardiac muscle [K00907; EC 2.7.11.18]
111154981: myosin light chain kinase, smooth muscle isoform X1 [K00907; EC 2.7.11.18]
111156670: myosin light chain kinase family member 4 [K00907; EC 2.7.11.18]
111157401: myosin light chain kinase 3 isoform X1 [K00907; EC 2.7.11.18]
111149296: ADP-ribosyl cyclase/cyclic ADP-ribose hydrolase 1 [K01242; EC 3.2.2.6, 2.4.99.20]
111148494: calmodulin-1 isoform X1 [K02183]
111153268: calmodulin-like protein 4 isoform X1 [K02183]
111154855: calmodulin-like protein 6 [K02183]
111155835: calmodulin-2 [K02183]
111158594: calmodulin-like [K02183]
111158606: calmodulin-like protein 3 [K02183]
111160633: calmodulin-3 [K02183]
111158087: protein kinase C alpha type isoform X1 [K02677; EC 2.7.11.13]
111140316: GTPase HRas isoform X1 [K02833]
111161681: elongation factor 2 [K03234]
111144251: oxytocin receptor [K04229]
111143399: cAMP-dependent protein kinase catalytic subunit beta isoform X1 [K04345; EC 2.7.11.11]
111162516: cAMP-dependent protein kinase catalytic subunit alpha isoform X1 [K04345; EC 2.7.11.11]
111144797: serine/threonine-protein phosphatase 2B catalytic subunit beta isoform isoform X1 [K04348; EC 3.1.3.16]
111154144: serine/threonine-protein phosphatase 2B catalytic subunit gamma isoform isoform X1 [K04348; EC 3.1.3.16]
PPP3CA (111154566): serine/threonine-protein phosphatase 2B catalytic subunit alpha isoform isoform X1 [K04348; EC 3.1.3.16]
111157042: epidermal growth factor receptor isoform X1 [K04361; EC 2.7.10.1]
111144322: RAF proto-oncogene serine/threonine-protein kinase isoform X1 [K04366; EC 2.7.11.1]
111153158: dual specificity mitogen-activated protein kinase kinase 1 [K04368; EC 2.7.12.2]
111161815: dual specificity mitogen-activated protein kinase kinase 2 [K04369; EC 2.7.12.2]
111142759: mitogen-activated protein kinase 1 [K04371; EC 2.7.11.24]
111162236: LOW QUALITY PROTEIN: mitogen-activated protein kinase 3 [K04371; EC 2.7.11.24]
ELK1 (111150586): ETS domain-containing protein Elk-1 [K04375]
FOS (111148602): proto-oncogene protein c-fos [K04379]
NFATC1 (111154209): nuclear factor of activated T-cells, cytoplasmic 1 [K04446]
JUN (111143174): transcription factor AP-1 [K04448]
111148445: MADS-box transcription enhancer factor 2C [K04454]
111153163: dual specificity mitogen-activated protein kinase kinase 5 isoform X1 [K04463; EC 2.7.12.2]
111139244: mitogen-activated protein kinase 7 [K04464; EC 2.7.11.24]
111149458: G1/S-specific cyclin-D1 [K04503]
111144026: transforming protein RhoA isoform X1 [K04513]
111142435: rho-associated protein kinase 1 isoform X1 [K04514; EC 2.7.11.39]
111140840: calcium/calmodulin-dependent protein kinase type II subunit alpha [K04515; EC 2.7.11.17]
111145432: calcium/calmodulin-dependent protein kinase type II subunit gamma isoform X1 [K04515; EC 2.7.11.17]
111153485: calcium/calmodulin-dependent protein kinase type II subunit delta isoform X1 [K04515; EC 2.7.11.17]
111156985: calcium/calmodulin-dependent protein kinase type II subunit beta [K04515; EC 2.7.11.17]
111157367: guanine nucleotide-binding protein G(o) subunit alpha [K04534]
GNAI3 (111143343): guanine nucleotide-binding protein G(k) subunit alpha [K04630]
111143783: guanine nucleotide-binding protein G(i) subunit alpha-2 [K04630]
111155312: guanine nucleotide-binding protein G(i) subunit alpha-1 [K04630]
111141312: neuroendocrine secretory protein 55 [K04632]
111141614: LOW QUALITY PROTEIN: guanine nucleotide-binding protein G(s) subunit alpha isoforms XLas [K04632]
111153498: guanine nucleotide-binding protein G(q) subunit alpha [K04634]
111159674: voltage-dependent calcium channel L type alpha-1C [K04850]
111143738: voltage-dependent calcium channel L type alpha-1D [K04851]
111150407: voltage-dependent calcium channel L type alpha-1F [K04853]
111150995: voltage-dependent calcium channel L type alpha-1S [K04857]
111155265: voltage-dependent calcium channel alpha-2/delta-1 [K04858]
111144160: voltage-dependent calcium channel alpha-2/delta-2 [K04859]
111144138: voltage-dependent calcium channel alpha-2/delta-3 [K04860]
111159692: voltage-dependent calcium channel alpha-2/delta-4 [K04861]
111151650: voltage-dependent calcium channel beta-1 [K04862]
111155505: voltage-dependent calcium channel beta-2 [K04863]
111157805: voltage-dependent calcium channel beta-3 [K04864]
111141476: voltage-dependent calcium channel beta-4 [K04865]
111158207: voltage-dependent calcium channel gamma-1 [K04866]
111157697: voltage-dependent calcium channel gamma-2 [K04867]
111162323: voltage-dependent calcium channel gamma-3 [K04868]
111158195: voltage-dependent calcium channel gamma-4 [K04869]
111158197: voltage-dependent calcium channel gamma-5 [K04870]
111139628: voltage-dependent calcium channel gamma-6 [K04871]
111139627: voltage-dependent calcium channel gamma-7 [K04872]
111139592: voltage-dependent calcium channel gamma-8 [K04873]
ITPR1 (111144005): inositol 1,4,5-triphosphate receptor type 1 [K04958]
ITPR2 (111159979): inositol 1,4,5-triphosphate receptor type 2 [K04959]
ITPR3 (111152507): inositol 1,4,5-triphosphate receptor type 3 [K04960]
111161376: LOW QUALITY PROTEIN: ryanodine receptor 1 [K04961]
111144745: ryanodine receptor 2 [K04962]
111159558: ryanodine receptor 3 [K04963]
111155711: transient receptor potential cation channel subfamily M member 2 isoform X1 [K04977; EC 3.6.1.13]
KCNJ2 (111158151): inward rectifier potassium channel 2 [K04996]
KCNJ3 (111143157): G protein-activated inward rectifier potassium channel 1 [K04997]
KCNJ4 (111157656): inward rectifier potassium channel 4 [K04998]
KCNJ5 (111153936): G protein-activated inward rectifier potassium channel 4 [K04999]
KCNJ6 (111155756): G protein-activated inward rectifier potassium channel 2 [K05000]
KCNJ9 (111139030): G protein-activated inward rectifier potassium channel 3 [K05002]
111139242: ATP-sensitive inward rectifier potassium channel 12 [K05005]
KCNJ14 (111160668): ATP-sensitive inward rectifier potassium channel 14 [K05007]
OXT (111141808): LOW QUALITY PROTEIN: oxytocin-neurophysin 1 [K05243]
111145734: actin, cytoplasmic 1 [K05692]
111160249: actin, cytoplasmic 2 [K05692]
111141563: proto-oncogene tyrosine-protein kinase Src [K05704; EC 2.7.10.2]
111141432: 1-phosphatidylinositol 4,5-bisphosphate phosphodiesterase beta-1 [K05858; EC 3.1.4.11]
111141620: 1-phosphatidylinositol 4,5-bisphosphate phosphodiesterase beta-4 isoform X1 [K05858; EC 3.1.4.11]
111150005: 1-phosphatidylinositol 4,5-bisphosphate phosphodiesterase beta-3 isoform X1 [K05858; EC 3.1.4.11]
111162302: 1-phosphatidylinositol 4,5-bisphosphate phosphodiesterase beta-2 isoform X1 [K05858; EC 3.1.4.11]
111148267: calcium/calmodulin-dependent protein kinase type IV [K05869; EC 2.7.11.17]
111146053: serine/threonine-protein phosphatase 2B regulatory subunit [K06268]
111148007: serine/threonine-protein phosphatase 2B regulatory subunit [K06268]
111139288: serine/threonine-protein phosphatase PP1-beta catalytic subunit [K06269; EC 3.1.3.16]
111144767: LOW QUALITY PROTEIN: serine/threonine-protein phosphatase PP1-gamma catalytic subunit-like [K06269; EC 3.1.3.16]
111149674: serine/threonine-protein phosphatase PP1-alpha catalytic subunit isoform X1 [K06269; EC 3.1.3.16]
111156372: serine/threonine-protein phosphatase PP1-gamma catalytic subunit isoform X1 [K06269; EC 3.1.3.16]
111141992: protein phosphatase 1 regulatory subunit 12A [K06270]
111147618: cyclin-dependent kinase inhibitor 1A [K06625]
111141175: 5'-AMP-activated protein kinase catalytic subunit alpha-1 isoform X1 [K07198; EC 2.7.11.31]
111143318: 5'-AMP-activated protein kinase catalytic subunit alpha-2 [K07198; EC 2.7.11.31]
111140283: 5'-AMP-activated protein kinase, regulatory beta subunit [K07199]
111156531: 5'-AMP-activated protein kinase, regulatory beta subunit [K07199]
111162051: 5'-AMP-activated protein kinase, regulatory beta subunit [K07199]
111142413: 5'-AMP-activated protein kinase, regulatory gamma subunit [K07200]
111154394: 5'-AMP-activated protein kinase, regulatory gamma subunit [K07200]
111157789: 5'-AMP-activated protein kinase, regulatory gamma subunit [K07200]
111156362: calcium/calmodulin-dependent protein kinase kinase 2 isoform X1 [K07359; EC 2.7.11.17]
111159984: GTPase KRas isoform X1 [K07827]
111143238: GTPase NRas [K07828]
111157054: adenylate cyclase type 1 [K08041; EC 4.6.1.1]
111153427: adenylate cyclase type 2 [K08042; EC 4.6.1.1]
ADCY3 (111154044): adenylate cyclase type 3 isoform X1 [K08043; EC 4.6.1.1]
111162403: adenylate cyclase type 4 isoform X1 [K08044; EC 4.6.1.1]
111155044: adenylate cyclase type 5 [K08045; EC 4.6.1.1]
111157825: adenylate cyclase type 6 [K08046; EC 4.6.1.1]
111157326: adenylate cyclase type 7 isoform X1 [K08047; EC 4.6.1.1]
111146667: adenylate cyclase type 8 [K08048; EC 4.6.1.1]
111156133: adenylate cyclase type 9 [K08049; EC 4.6.1.1]
111162285: eukaryotic elongation factor 2 kinase [K08292; EC 2.7.11.20]
111143877: calcium/calmodulin-dependent protein kinase type 1 isoform X1 [K08794; EC 2.7.11.17]
111155531: calcium/calmodulin-dependent protein kinase type 1D [K08794; EC 2.7.11.17]
111162368: calcium/calmodulin-dependent protein kinase type 1G [K08794; EC 2.7.11.17]
111150791: prostaglandin G/H synthase 2 [K11987; EC 1.14.99.1]
111153821: LOW QUALITY PROTEIN: guanylate cyclase soluble subunit alpha-2 [K12318; EC 4.6.1.2]
GUCY1A1 (111155838): guanylate cyclase soluble subunit alpha-3 [K12318; EC 4.6.1.2]
111147095: LOW QUALITY PROTEIN: guanylate cyclase soluble subunit beta-2-like [K12319; EC 4.6.1.2]
GUCY1B1 (111154115): guanylate cyclase soluble subunit beta-1 [K12319; EC 4.6.1.2]
111138909: atrial natriuretic peptide receptor 1 [K12323; EC 4.6.1.2]
111146108: atrial natriuretic peptide receptor 2 isoform X1 [K12324; EC 4.6.1.2]
111151011: protein phosphatase 1 regulatory subunit 12B [K12329]
111154752: natriuretic peptides A [K12334]
111160213: myosin light chain 6B [K12751]
111160214: myosin light polypeptide 6 isoform X1 [K12751]
111141363: myosin regulatory light polypeptide 9 isoform X1 [K12755]
NOS3 (111154402): nitric oxide synthase, endothelial isoform X1 [K13242; EC 1.14.13.39]
111140157: LOW QUALITY PROTEIN: cytosolic phospholipase A2 epsilon [K16342; EC 3.1.1.4]
111140619: cytosolic phospholipase A2 delta [K16342; EC 3.1.1.4]
111150782: cytosolic phospholipase A2 [K16342; EC 3.1.1.4]
111160468: cytosolic phospholipase A2 zeta [K16342; EC 3.1.1.4]
111162039: cytosolic phospholipase A2 beta-like isoform X1 [K16342; EC 3.1.1.4]
NFATC2 (111141582): nuclear factor of activated T-cells, cytoplasmic 2 [K17332]
NFATC3 (111152752): nuclear factor of activated T-cells, cytoplasmic 3 [K17333]
NFATC4 (111160328): nuclear factor of activated T-cells, cytoplasmic 4 [K17334]
111154090: rho-associated protein kinase 2 isoform X1 [K17388; EC 2.7.11.39]
111140038: protein phosphatase 1 regulatory subunit 12C [K17457]
111155692: calcipressin-1 isoform X1 [K17901]
RGS2 (111151027): regulator of G-protein signaling 2 [K18154]
111162208: protein kinase C beta type isoform X1 [K19662; EC 2.7.11.13]
111139613: protein kinase C gamma type [K19663; EC 2.7.11.13]
111155215: phosphatidylinositol 4,5-bisphosphate 3-kinase catalytic subunit gamma isoform [K21289; EC 2.7.1.153]
111161090: phosphoinositide 3-kinase regulatory subunit 6 [K21290]
111161150: phosphoinositide 3-kinase regulatory subunit 5 [K21290]

The pathway described above: Oxytocin signaling pathway - Enhydra lutris kenyoni (northern sea otter)
KEGG pathway elk04921
Class: Organismal Systems > Endocrine system
